Organism: Glycine max
Source: SoyCyc table of 20230103 (computationally predicted pathway/genome database)

Steps:
1. 2 geranylgeranyl diphosphate => prephytoene diphosphate + diphosphate (EC 2.5.1.32)
   enzyme: 15-cis-phytoene synthase, encoded by Glyma.02G283400, Glyma.02G240200, Glyma.08G105250, Glyma.08G306200, Glyma.11G256400, Glyma.14G031200, Glyma.14G209700, Glyma.18G000600, Glyma.18G111900
2. prephytoene diphosphate => 15-cis-phytoene + diphosphate (EC 2.5.1.32)
   enzyme: 15-cis-phytoene synthase, encoded by Glyma.02G283400, Glyma.02G240200, Glyma.08G105250, Glyma.08G306200, Glyma.11G256400, Glyma.14G031200, Glyma.14G209700, Glyma.18G000600, Glyma.18G111900
3. 15-cis-phytoene + a plastoquinone => 15,9'-di-cis-phytofluene + a plastoquinol
   enzyme: 15-cis-phytoene desaturase, encoded by Glyma.11G253000, Glyma.05G120300, Glyma.18G003900
4. 15,9'-di-cis-phytofluene + a plastoquinone => 9,15,9'-tri-cis-ζ-carotene + a plastoquinol
   enzyme: 15-cis-phytoene desaturase, encoded by Glyma.11G253000, Glyma.05G120300, Glyma.18G003900
5. 9,15,9'-tri-cis-ζ-carotene <=> 9,9'-di-cis-ζ-carotene (EC 5.2.1.12; spontaneous)
   enzyme: ζ-carotene isomerase, encoded by Glyma.11G252500, Glyma.18G004400
6. 9,9'-di-cis-ζ-carotene + an electron-transfer quinone => 7,9,9'-cis-neurosporene + an electron-transfer quinol
   enzyme: 9,9'-di-cis-ζ-carotene desaturase, encoded by Glyma.20G227900, Glyma.10G160500
7. 7,9,9'-cis-neurosporene + an electron-transfer quinone => prolycopene + an electron-transfer quinol
   enzyme: 9,9′-dicis-ζ-carotene desaturase, encoded by Glyma.20G227900, Glyma.10G160500
8. prolycopene => all-trans-lycopene (EC 5.2.1.13)
   enzyme: prolycopene isomerase, encoded by Glyma.17G001302, Glyma.02G188200, Glyma.10G086700, Glyma.07G273600

Genes (20): Glyma.02G283400, Glyma.02G240200, Glyma.08G105250, Glyma.08G306200, Glyma.11G256400, Glyma.14G031200, Glyma.14G209700, Glyma.18G000600, Glyma.18G111900, Glyma.11G253000, Glyma.05G120300, Glyma.18G003900, Glyma.11G252500, Glyma.18G004400, Glyma.20G227900, Glyma.10G160500, Glyma.17G001302, Glyma.02G188200, Glyma.10G086700, Glyma.07G273600

Pathway name: trans-lycopene biosynthesis II (oxygenic phototrophs and green sulfur bacteria)

Identifier: PWY-6475
Pathway class: Lycopene Biosynthesis
Part of: superpathway of carotenoid biosynthesis in plants
Linked pathways: geranylgeranyl diphosphate -> geranylgeranyl diphosphate biosynthesis
Evidence in the reference record: computational

Summary (from the reference record of this pathway):
General Background all-trans-lycopene is a bright red carotenoid pigment and phytochemical found in many photosynthetic organisms. Its name is derived from the name of the tomato plant, Solanum lycopersicum, in which it is found in large amounts. all-trans-lycopene is an important intermediate in the biosynthesis of many carotenoids, which are responsible for pigmentation, photosynthesis, and photo-protection in plants, algae, and other photosynthetic organisms. About This Pathway The first committed step of carotenoid biosynthesis is that of the formation of 15-cis-phytoene from all-trans-geranyl-geranyl diphosphate. This conversion is in fact a two-step reaction catalyzed by the enzyme phytoene synthase. Bacteria and plants differ in their conversion of 15-cis-phytoene to all-trans-lycopene. This pathway describes the pathway found in plant and cyanobacteria, while the bacterial pathway is described in trans-lycopene biosynthesis I (bacteria). The first committed step of carotenoid biosynthesis is that of the formation of 15-cis-phytoene from all-trans-geranyl-geranyl diphosphate. This conversion is in fact a two-step reaction catalyzed by the enzyme phytoene synthase. In plants 15-cis-phytoene then undergoes a series of four desaturation reactions leading to the formation of all-trans-lycopene via 9,15,9'-tri-cis-ζ-carotene, 9,9'-di-cis-ζ-carotene and prolycopene. To catalyze this transofrmation, plants and cyanobacteria require two phylogenetically related desaturases and two isomerases, encoded by PDS, Z-ISO, ZDS and CRTISO. The first desaturase, phytoene desaturase (PDS), removes two hydrogens and introduces trans double bonds at 11 and 11', along with a cis bond at the 9 and 9' double bond positions, producing 9,15,9'-tri-cis-ζ-carotene which is isomerized at the 15-cis double bond to 9,9'-di-cis-ζ-carotene by ζ-carotene isomerase (Z-ISO). The downstream steps in the pathway are still under investigation. In one proposed route for all-trans-lycopene formation, the second desaturase, ζ-carotene desaturase (ZDS), removes two hydrogens and introduces cis double bonds at the 7 and 7' positions, leading to formation of conjugated cis double bonds at 7,9 and 7', 9'. Finally, the second isomerase, carotene isomerase (CRTISO), isomerizes the cis double bonds at 7,9 and 7', 9', producing all-trans-lycopene [PMID 18948076, 20335404]. The accumulation of prolycopene in tangerine tomato mutants [PMID 15557094], as well as the biochemical activities tested for CRTISO and ZDS support the existence of this branch of the pathway [PMID 18948076, 15557094]. However, in vitro enzymatic assays reveal that carotene isomerase (CRTISO) can also act directly on 7,9,9'-cis-neurosporene indicating that an isomerization of this intermediate might precede the second desaturation. If this is the case, then the following reaction from 9'-cis-neurosporene to 7',9'-cis-lycopene would be expected to be catalyzed by a ZDS enzyme. The final proposed step in this pathway has not been experimentally verified but researchers hypothesize that CRTISO would catalyze this alternate reaction that leads to the production of all-trans-lycopene [PMID 15557094]. Additional assays revealed that plants use oxidized plastoquinones as electron acceptors in the desaturation sequence. Further research will be required to determine whether different plant species use one or more of these alternative routes for producing all-trans-lycopene in vivo.
